Carbohydrate-active enzymes of one genome, by CAZy family (locus or protein name [GenBank protein]).
Glycoside Hydrolases (GH) in 18 proteins; GlycosylTransferases (GT) in 34 proteins; Polysaccharide Lyases (PL) in 1 proteins; Carbohydrate Esterases (CE) in 2 proteins; Carbohydrate-Binding Modules (CBM) in 9 proteins

GH3
  ACE1MK_05060 [XHD11417.1]
GH5
  ACE1MK_01845 [XHD10810.1]
GH19
  ACE1MK_01060 [XHD10658.1]
GH23
  ACE1MK_15700 [XHD10419.1]
GH23+CBM50+CBM50
  ACE1MK_09895 [XHD09322.1]
GH33+GH33
  ACE1MK_13375 [XHD09985.1]
GH73+CBM50
  ACE1MK_07040 [XHD11790.1]
GH99
  ACE1MK_04080 [XHD11232.1]
GH104
  ACE1MK_01095 [XHD10665.1]
  ACE1MK_01085 [XHD10663.1]
  ACE1MK_01150 [XHD10676.1]
GH113
  ACE1MK_12295 [XHD09778.1]
GH114
  ACE1MK_05080 [XHD11421.1]
  ACE1MK_15615 [XHD10404.1]
GH166
  ACE1MK_08350 [XHD09031.1]
GH171
  ACE1MK_02430 [XHD10918.1]
GT2
  ACE1MK_12265 [XHD09772.1]
  ACE1MK_15555 [XHD10392.1]
  ACE1MK_11920 [XHD09706.1]
  ACE1MK_01555 [XHD10754.1]
  ACE1MK_06300 [XHD11649.1]
  ACE1MK_11260 [XHD09579.1]
  ACE1MK_12270 [XHD09773.1]
  ACE1MK_11225 [XHD09572.1]
  ACE1MK_03360 [XHD11092.1]
  ACE1MK_01860 [XHD10813.1]
GT2+GT2
  ACE1MK_02985 [XHD11020.1]
GT4
  ACE1MK_06295 [XHD11648.1]
  ACE1MK_14180 [XHD10131.1]
  ACE1MK_04985 [XHD11404.1]
  ACE1MK_14195 [XHD10134.1]
  ACE1MK_04990 [XHD11405.1]
  ACE1MK_03050 (BshA) [XHD11033.1]
  ACE1MK_11235 [XHD09574.1]
  ACE1MK_08340 (PelF) [XHD09029.1]
  ACE1MK_14815 [XHD10254.1]
  ACE1MK_12090 [XHD09737.1]
  ACE1MK_11245 [XHD09576.1]
GT5
  ACE1MK_09705 (fragment) [XHD09285.1]
GT19
  ACE1MK_13925 (LpxB) [XHD10091.1]
GT28
  ACE1MK_08250 (MurG) [XHD09013.1]
GT30
  ACE1MK_09550 [XHD09254.1]
GT51
  ACE1MK_09875 [XHD09318.1]
  ACE1MK_01935 (PbpC) [XHD10827.1]
GT119
  ACE1MK_08255 [XHD09014.1]
  ACE1MK_07960 (RodA) [XHD08965.1]
GT133
  ACE1MK_14170 [XHD10129.1]
GTnc
  ACE1MK_06925 [XHD11771.1]
  ACE1MK_01840 [XHD10809.1]
  ACE1MK_02460 [XHD10922.1]
PL8
  ACE1MK_00280 [XHD10518.1]
CE11
  ACE1MK_03240 [XHD11070.1]
CE14
  ACE1MK_00085 (Bshb1) [XHD10480.1]
CBM5
  ACE1MK_02020 [XHD10844.1]
CBM5+CBM73+GH18
  ACE1MK_03375 [XHD11973.1]
CBM32+CBM32
  ACE1MK_10355 [XHD09410.1]
CBM50
  ACE1MK_11800 (LysM) [XHD09682.1]
CBM50+CBM50
  ACE1MK_03395 [XHD11097.1]
CBM50+GH19
  ACE1MK_00800 [XHD10613.1]

Name of this entry: Tenacibaculum maritimum SP9.1.